Organism: Mus musculus (translated from human by orthology)

Regulation collected from pathway and interaction resources:
Atm (Serine-protein kinase ATM) acts on [this gene product] [SPIKE; PMID 17525332]
Mphosph10 (U3 small nucleolar ribonucleoprotein protein MPP10) activates [this gene product] [SIGNOR; PMID 28813493]
Signalling regulators without a cited paper, each acts on [this gene product]: Aurkb [HPRD, PhosphoSite, iPTMnet]
E2f4 (Transcription factor E2F4) regulates transcription of [this gene product] [HTRIdb; PMID 17531812]
Lef1 (Lymphoid enhancer-binding factor 1) induces transcription of [this gene product] [ExTRI, NTNU.Curated; PMID 21544627]
Binding partners, no direction known: Hap1 [HPRD, SPIKE; PMID 16169070]; Ptn [HPRD, SPIKE; PMID 16169070]; Zhx1 [HPRD, SPIKE; PMID 16169070]

Target: Utp3
Identifier: Q9JI13
Protein name: Something about silencing protein 10